A KEGG organism pathway
Organism: Ideonella dechloratans (Prokaryotes > Bacteria > Betaproteobacteria > Ideonella)
The steps and any description are KEGG's general ones. This genome's genes are matched to them by orthology.

Reactions:
  4-Aminobutanoate <=> Succinate semialdehyde. 4-Aminobutanoate + 2-Oxoglutarate <=> Succinate semialdehyde + L-Glutamate (R01648, EC 2.6.1.19). Catalysed by 5-aminovalerate/4-aminobutyrate aminotransferase: gabT (LRM40_08260).
  Succinate semialdehyde => Succinate. Succinate semialdehyde + NAD+ + H2O <=> Succinate + NADH + H+ (R00713, EC 1.2.1.16). Catalysed by succinate-semialdehyde dehydrogenase / glutarate-semialdehyde dehydrogenase: LRM40_08230.
  Succinate semialdehyde => Succinate. Succinate semialdehyde + NADP+ + H2O <=> Succinate + NADPH + H+ (R00714, EC 1.2.1.16, 1.2.1.79). Catalysed by succinate-semialdehyde dehydrogenase / glutarate-semialdehyde dehydrogenase: LRM40_08230.
  L-Glutamate <=> Ammonia + 2-Oxoglutarate. L-Glutamate + NAD+ + H2O <=> 2-Oxoglutarate + Ammonia + NADH + H+ (R00243, EC 1.4.1.3). Catalysed by glutamate dehydrogenase (NAD(P)+): LRM40_00880.
  L-Glutamate <=> Ammonia + 2-Oxoglutarate. L-Glutamate + NADP+ + H2O <=> 2-Oxoglutarate + Ammonia + NADPH + H+ (R00248, EC 1.4.1.13, 1.4.1.3). Catalysed by glutamate dehydrogenase (NAD(P)+): LRM40_00880; glutamate synthase (NADPH) large chain: LRM40_03930; glutamate synthase (NADPH) small chain: LRM40_03935.
  L-Glutamine + 2-Oxoglutarate => L-Glutamate. 2 L-Glutamate + NADP+ <=> L-Glutamine + 2-Oxoglutarate + NADPH + H+ (R00114, EC 1.4.1.13). Catalysed by glutamate synthase (NADPH) large chain: LRM40_03930; glutamate synthase (NADPH) small chain: LRM40_03935.
  L-Glutamate => L-Glutamine. ATP + L-Glutamate + Ammonia <=> ADP + Orthophosphate + L-Glutamine (R00253, EC 6.3.1.2). Catalysed by glutamine synthetase: LRM40_07090, LRM40_07240, LRM40_07550, LRM40_09575, glnT (LRM40_09615).
  L-Glutamine => Ammonia + L-Glutamate. L-Glutamine + H2O <=> L-Glutamate + Ammonia (R00256, EC 3.5.1.2, 6.3.5.5). Catalysed by glutaminase: LRM40_07225; carbamoyl-phosphate synthase large subunit: carB (LRM40_12325); carbamoyl-phosphate synthase small subunit: carA (LRM40_12335).
  L-Glutamine => Carbamoyl phosphate. 2 ATP + L-Glutamine + HCO3- + H2O <=> 2 ADP + Orthophosphate + L-Glutamate + Carbamoyl phosphate (R00575, EC 6.3.5.5). Catalysed by carbamoyl-phosphate synthase large subunit: carB; carbamoyl-phosphate synthase small subunit: carA.
  L-Glutamine => D-Glucosamine 6-phosphate. L-Glutamine + D-Fructose 6-phosphate <=> L-Glutamate + D-Glucosamine 6-phosphate (R00768, EC 2.6.1.16). Catalysed by glutamine---fructose-6-phosphate transaminase (isomerizing): glmS (LRM40_14830).
  L-Glutamine => 5-Phosphoribosylamine. 5-Phosphoribosylamine + Diphosphate + L-Glutamate <=> L-Glutamine + 5-Phospho-alpha-D-ribose 1-diphosphate + H2O (R01072, EC 2.4.2.14). Catalysed by amidophosphoribosyltransferase: purF (LRM40_08095).
  (S)-1-Pyrroline-5-carboxylate <=> L-Glutamate. (S)-1-Pyrroline-5-carboxylate + NAD+ + 2 H2O <=> L-Glutamate + NADH + H+ (R00707, EC 1.2.1.88). Catalysed by RHH-type transcriptional regulator, proline utilization regulon repressor / proline dehydrogenase / delta 1-pyrroline-5-carboxylate dehydrogenase: LRM40_00830.
  (S)-1-Pyrroline-5-carboxylate <=> L-Glutamate. (S)-1-Pyrroline-5-carboxylate + NADP+ + 2 H2O <=> L-Glutamate + NADPH + H+ (R00708, EC 1.2.1.88). Catalysed by RHH-type transcriptional regulator, proline utilization regulon repressor / proline dehydrogenase / delta 1-pyrroline-5-carboxylate dehydrogenase: LRM40_00830.
  L-Alanine <=> Pyruvate. L-Alanine + 2-Oxoglutarate <=> Pyruvate + L-Glutamate (R00258, EC 2.6.1.2). Catalysed by alanine-synthesizing transaminase: LRM40_09945.
  L-Aspartate => Oxaloacetate. L-Aspartate + H2O + Oxygen <=> Oxaloacetate + Ammonia + Hydrogen peroxide (R00357, EC 1.4.3.16). Catalysed by L-aspartate oxidase: nadB (LRM40_09900).
  L-Asparagine => L-Aspartate. L-Asparagine + H2O <=> L-Aspartate + Ammonia (R00485, EC 3.5.1.1). Catalysed by L-asparaginase: LRM40_12210.
  L-Aspartate => N6-(1,2-Dicarboxyethyl)-AMP. GTP + IMP + L-Aspartate <=> GDP + Orthophosphate + N6-(1,2-Dicarboxyethyl)-AMP (R01135, EC 6.3.4.4). Catalysed by adenylosuccinate synthase: LRM40_11055.
  N6-(1,2-Dicarboxyethyl)-AMP => Fumarate. N6-(1,2-Dicarboxyethyl)-AMP <=> Fumarate + AMP (R01083, EC 4.3.2.2). Catalysed by adenylosuccinate lyase: purB (LRM40_16485).
  L-Aspartate => N-Carbamoyl-L-aspartate. Carbamoyl phosphate + L-Aspartate <=> Orthophosphate + N-Carbamoyl-L-aspartate (R01397, EC 2.1.3.2). Catalysed by aspartate carbamoyltransferase catalytic subunit: LRM40_13770.
  L-Aspartate => N-(L-Arginino)succinate. ATP + L-Citrulline + L-Aspartate <=> AMP + Diphosphate + N-(L-Arginino)succinate (R01954, EC 6.3.4.5). Catalysed by argininosuccinate synthase: argG (LRM40_01075).
  N-(L-Arginino)succinate => Fumarate. N-(L-Arginino)succinate <=> Fumarate + L-Arginine (R01086, EC 4.3.2.1). Catalysed by argininosuccinate lyase: argH (LRM40_06925).

This pathway is Alanine, aspartate and glutamate metabolism - Ideonella dechloratans.
KEGG pathway idc00250
Class: Metabolism > Amino acid metabolism
